MapMan bin: Protein modification > cysteine disulfide formation > apoplast
Species: Physcomitrium patens
Database: MapMan bin assignment (PLAZA 5.0)
Identifier: 18.12.4
Parent bin: Protein modification > cysteine disulfide formation
Child terms with annotated genes: Protein modification > cysteine disulfide formation > apoplast > atypical quiescin sulfhydryl oxidase (QSOX) (4)

Protein modification > cysteine disulfide formation > apoplast > atypical quiescin sulfhydryl oxidase (QSOX) (4):
LOC112272716, LOC112273583, LOC112274470, Pp3c1_7010
